L-kynurenine degradation in Stenotrophomonas acidaminiphila

Class: Amino-acid degradation. Proteins placed by automatic annotation (unreviewed entries).

Sub-pathway: L-alanine and anthranilate from L-kynurenine
Step 1 of 1: kynureninase (EC 3.7.1.3). Genes: kynU (AOT14_22790, A0A0S1B0X5)
  L-kynurenine + H2O = anthranilate + L-alanine + H(+) [RHEA:16813]
  3-hydroxy-L-kynurenine + H2O = 3-hydroxyanthranilate + L-alanine + H(+) [RHEA:25143]
